Organism: Salix purpurea
Source: PlantRegMap
Method: promoter scan with the factor's binding motif, no further support

Genes with the motif in their promoter (989):
SapurV1A.0001s0020, SapurV1A.0001s1160, SapurV1A.0001s1340, SapurV1A.0001s1570, SapurV1A.0001s1700, SapurV1A.0001s2170, SapurV1A.0001s2320, SapurV1A.0001s2460, SapurV1A.0001s2490, SapurV1A.0001s2520, SapurV1A.0001s2610, SapurV1A.0001s2650, SapurV1A.0001s2900, SapurV1A.0002s0050, SapurV1A.0002s0310, SapurV1A.0002s0400, SapurV1A.0003s0330, SapurV1A.0003s0920, SapurV1A.0004s1310, SapurV1A.0006s0110, SapurV1A.0006s0350, SapurV1A.0006s0430, SapurV1A.0006s0750, SapurV1A.0006s0760, SapurV1A.0007s0510,
SapurV1A.0007s0630, SapurV1A.0008s0410, SapurV1A.0009s0890, SapurV1A.0010s1010, SapurV1A.0010s1250, SapurV1A.0011s0240, SapurV1A.0011s0340, SapurV1A.0011s0800, SapurV1A.0012s0590, SapurV1A.0013s0590, SapurV1A.0014s0610, SapurV1A.0014s1000, SapurV1A.0015s0430, SapurV1A.0015s0760, SapurV1A.0016s0700, SapurV1A.0016s1060, SapurV1A.0017s0750, SapurV1A.0018s0150, SapurV1A.0019s0150, SapurV1A.0020s0130, SapurV1A.0020s0720, SapurV1A.0021s0010, SapurV1A.0021s0270, SapurV1A.0022s0010, SapurV1A.0022s0680,
SapurV1A.0023s0040, SapurV1A.0023s1030, SapurV1A.0024s0090, SapurV1A.0026s0280, SapurV1A.0026s0290, SapurV1A.0027s0170, SapurV1A.0027s0940, SapurV1A.0028s0080, SapurV1A.0028s0100, SapurV1A.0028s0610, SapurV1A.0030s0020, SapurV1A.0030s0210, SapurV1A.0030s0290, SapurV1A.0030s0300, SapurV1A.0030s0390, SapurV1A.0030s0480, SapurV1A.0031s0270, SapurV1A.0031s0280, SapurV1A.0031s0460, SapurV1A.0032s0430, SapurV1A.0034s0360, SapurV1A.0034s0390, SapurV1A.0034s0690, SapurV1A.0035s0300, SapurV1A.0036s0030,
SapurV1A.0036s0270, SapurV1A.0036s0510, SapurV1A.0036s1260, SapurV1A.0037s0540, SapurV1A.0037s0710, SapurV1A.0038s0320, SapurV1A.0038s0370, SapurV1A.0038s0590, SapurV1A.0039s0150, SapurV1A.0039s0480, SapurV1A.0039s0490, SapurV1A.0039s0610, SapurV1A.0040s0340, SapurV1A.0040s0430, SapurV1A.0041s0050, SapurV1A.0041s0580, SapurV1A.0042s0240, SapurV1A.0043s0440, SapurV1A.0043s0470, SapurV1A.0043s0540, SapurV1A.0043s0810, SapurV1A.0045s0080, SapurV1A.0045s0280, SapurV1A.0046s0170, SapurV1A.0047s0130,
SapurV1A.0047s0370, SapurV1A.0049s0130, SapurV1A.0049s0220, SapurV1A.0050s0020, SapurV1A.0050s0510, SapurV1A.0051s0170, SapurV1A.0051s0360, SapurV1A.0051s0510, SapurV1A.0052s0190, SapurV1A.0052s0250, SapurV1A.0052s0280, SapurV1A.0052s0450, SapurV1A.0052s0460, SapurV1A.0052s0610, SapurV1A.0053s0220, SapurV1A.0053s0470, SapurV1A.0053s0760, SapurV1A.0053s0810, SapurV1A.0053s0860, SapurV1A.0054s0440, SapurV1A.0055s0360, SapurV1A.0056s0550, SapurV1A.0056s0620, SapurV1A.0056s0680, SapurV1A.0056s0730,
SapurV1A.0057s0090, SapurV1A.0057s0420, SapurV1A.0058s0150, SapurV1A.0058s0440, SapurV1A.0059s0300, SapurV1A.0061s0390, SapurV1A.0062s0260, SapurV1A.0062s0310, SapurV1A.0063s0080, SapurV1A.0064s0200, SapurV1A.0064s0230, SapurV1A.0065s0090, SapurV1A.0065s0260, SapurV1A.0065s0440, SapurV1A.0067s0080, SapurV1A.0068s0060, SapurV1A.0068s0720, SapurV1A.0070s0600, SapurV1A.0070s0620, SapurV1A.0070s0760, SapurV1A.0070s0820, SapurV1A.0070s0850, SapurV1A.0070s0920, SapurV1A.0071s0510, SapurV1A.0072s0160,
SapurV1A.0072s0200, SapurV1A.0072s0660, SapurV1A.0076s0130, SapurV1A.0076s0190, SapurV1A.0076s0430, SapurV1A.0077s0020, SapurV1A.0077s0170, SapurV1A.0078s0460, SapurV1A.0079s0190, SapurV1A.0079s0200, SapurV1A.0081s0300, SapurV1A.0081s0580, SapurV1A.0082s0370, SapurV1A.0084s0320, SapurV1A.0085s0080, SapurV1A.0086s0350, SapurV1A.0087s0020, SapurV1A.0087s0210, SapurV1A.0087s0220, SapurV1A.0088s0560, SapurV1A.0089s0010, SapurV1A.0089s0020, SapurV1A.0089s0290, SapurV1A.0090s0020, SapurV1A.0090s0040,
SapurV1A.0090s0060, SapurV1A.0090s0080, SapurV1A.0091s0330, SapurV1A.0093s0440, SapurV1A.0093s0500, SapurV1A.0095s0040, SapurV1A.0095s0050, SapurV1A.0095s0330, SapurV1A.0095s0370, SapurV1A.0095s0730, SapurV1A.0096s0230, SapurV1A.0096s0400, SapurV1A.0097s0030, SapurV1A.0098s0210, SapurV1A.0099s0190, SapurV1A.0099s0420, SapurV1A.0100s0260, SapurV1A.0102s0020, SapurV1A.0102s0380, SapurV1A.0103s0050, SapurV1A.0103s0200, SapurV1A.0104s0110, SapurV1A.0105s0330, SapurV1A.0106s0050, SapurV1A.0106s0270,
SapurV1A.0107s0090, SapurV1A.0108s0290, SapurV1A.0108s0300, SapurV1A.0108s0380, SapurV1A.0110s0270, SapurV1A.0110s0310, SapurV1A.0110s0390, SapurV1A.0111s0100, SapurV1A.0111s0240, SapurV1A.0112s0160, SapurV1A.0113s0100, SapurV1A.0113s0460, SapurV1A.0114s0060, SapurV1A.0114s0120, SapurV1A.0115s0360, SapurV1A.0115s0460, SapurV1A.0115s0490, SapurV1A.0117s0170, SapurV1A.0117s0240, SapurV1A.0117s0370, SapurV1A.0117s0440, SapurV1A.0118s0190, SapurV1A.0118s0310, SapurV1A.0119s0510, SapurV1A.0120s0160,
SapurV1A.0121s0030, SapurV1A.0121s0050, SapurV1A.0121s0090, SapurV1A.0122s0160, SapurV1A.0122s0170, SapurV1A.0124s0060, SapurV1A.0124s0270, SapurV1A.0124s0290, SapurV1A.0125s0440, SapurV1A.0125s0500, SapurV1A.0127s0100, SapurV1A.0127s0130, SapurV1A.0129s0200, SapurV1A.0129s0400, SapurV1A.0130s0510, SapurV1A.0133s0220, SapurV1A.0133s0420, SapurV1A.0134s0060, SapurV1A.0135s0270, SapurV1A.0136s0210, SapurV1A.0137s0090, SapurV1A.0137s0100, SapurV1A.0137s0110, SapurV1A.0139s0010, SapurV1A.0139s0110,
SapurV1A.0139s0140, SapurV1A.0139s0280, SapurV1A.0139s0370, SapurV1A.0139s0450, SapurV1A.0141s0010, SapurV1A.0142s0280, SapurV1A.0143s0010, SapurV1A.0144s0070, SapurV1A.0144s0210, SapurV1A.0145s0030, SapurV1A.0145s0440, SapurV1A.0148s0060, SapurV1A.0148s0100, SapurV1A.0150s0100, SapurV1A.0152s0010, SapurV1A.0152s0180, SapurV1A.0152s0410, SapurV1A.0153s0150, SapurV1A.0153s0200, SapurV1A.0153s0550, SapurV1A.0154s0020, SapurV1A.0155s0170, SapurV1A.0157s0160, SapurV1A.0158s0120, SapurV1A.0158s0180,
SapurV1A.0158s0430, SapurV1A.0159s0060, SapurV1A.0159s0380, SapurV1A.0159s0420, SapurV1A.0160s0070, SapurV1A.0161s0090, SapurV1A.0162s0250, SapurV1A.0165s0140, SapurV1A.0168s0130, SapurV1A.0169s0050, SapurV1A.0171s0130, SapurV1A.0171s0290, SapurV1A.0172s0290, SapurV1A.0173s0030, SapurV1A.0173s0160, SapurV1A.0173s0340, SapurV1A.0173s0350, SapurV1A.0174s0210, SapurV1A.0176s0020, SapurV1A.0177s0100, SapurV1A.0178s0130, SapurV1A.0179s0100, SapurV1A.0180s0010, SapurV1A.0180s0320, SapurV1A.0182s0230,
SapurV1A.0183s0250, SapurV1A.0184s0160, SapurV1A.0185s0220, SapurV1A.0187s0440, SapurV1A.0188s0420, SapurV1A.0191s0140, SapurV1A.0192s0100, SapurV1A.0192s0230, SapurV1A.0195s0070, SapurV1A.0197s0010, SapurV1A.0198s0180, SapurV1A.0198s0440, SapurV1A.0199s0010, SapurV1A.0199s0030, SapurV1A.0200s0230, SapurV1A.0201s0130, SapurV1A.0202s0220, SapurV1A.0203s0080, SapurV1A.0204s0170, SapurV1A.0204s0200, SapurV1A.0205s0250, SapurV1A.0206s0200, SapurV1A.0206s0390, SapurV1A.0211s0010, SapurV1A.0212s0040,
SapurV1A.0212s0100, SapurV1A.0213s0130, SapurV1A.0214s0440, SapurV1A.0215s0310, SapurV1A.0221s0240, SapurV1A.0222s0270, SapurV1A.0224s0090, SapurV1A.0225s0080, SapurV1A.0225s0300, SapurV1A.0229s0020, SapurV1A.0229s0220, SapurV1A.0229s0240, SapurV1A.0230s0210, SapurV1A.0231s0330, SapurV1A.0236s0430, SapurV1A.0237s0030, SapurV1A.0239s0290, SapurV1A.0240s0100, SapurV1A.0242s0220, SapurV1A.0243s0030, SapurV1A.0243s0200, SapurV1A.0243s0460, SapurV1A.0245s0180, SapurV1A.0246s0010, SapurV1A.0246s0060,
SapurV1A.0246s0120, SapurV1A.0250s0050, SapurV1A.0250s0160, SapurV1A.0253s0080, SapurV1A.0254s0040, SapurV1A.0255s0100, SapurV1A.0255s0190, SapurV1A.0255s0210, SapurV1A.0257s0070, SapurV1A.0259s0020, SapurV1A.0259s0160, SapurV1A.0262s0330, SapurV1A.0262s0410, SapurV1A.0266s0110, SapurV1A.0266s0440, SapurV1A.0267s0390, SapurV1A.0269s0020, SapurV1A.0269s0150, SapurV1A.0271s0250, SapurV1A.0274s0160, SapurV1A.0275s0020, SapurV1A.0278s0310, SapurV1A.0278s0330, SapurV1A.0279s0140, SapurV1A.0280s0020,
SapurV1A.0280s0030, SapurV1A.0280s0220, SapurV1A.0280s0310, SapurV1A.0281s0180, SapurV1A.0282s0070, SapurV1A.0283s0250, SapurV1A.0285s0010, SapurV1A.0285s0150, SapurV1A.0285s0260, SapurV1A.0285s0280, SapurV1A.0289s0130, SapurV1A.0291s0140, SapurV1A.0294s0050, SapurV1A.0296s0030, SapurV1A.0297s0170, SapurV1A.0297s0200, SapurV1A.0302s0070, SapurV1A.0302s0120, SapurV1A.0303s0070, SapurV1A.0305s0170, SapurV1A.0306s0270, SapurV1A.0307s0160, SapurV1A.0309s0280, SapurV1A.0311s0090, SapurV1A.0311s0110,
SapurV1A.0311s0240, SapurV1A.0319s0090, SapurV1A.0320s0070, SapurV1A.0321s0180, SapurV1A.0322s0190, SapurV1A.0326s0390, SapurV1A.0328s0090, SapurV1A.0332s0130, SapurV1A.0332s0270, SapurV1A.0333s0340, SapurV1A.0335s0050, SapurV1A.0335s0120, SapurV1A.0337s0050, SapurV1A.0341s0100, SapurV1A.0341s0110, SapurV1A.0342s0130, SapurV1A.0345s0040, SapurV1A.0345s0080, SapurV1A.0345s0090, SapurV1A.0346s0050, SapurV1A.0346s0110, SapurV1A.0348s0030, SapurV1A.0349s0160, SapurV1A.0354s0290, SapurV1A.0357s0160,
SapurV1A.0366s0020, SapurV1A.0368s0030, SapurV1A.0368s0130, SapurV1A.0368s0340, SapurV1A.0369s0360, SapurV1A.0369s0400, SapurV1A.0370s0140, SapurV1A.0373s0050, SapurV1A.0374s0090, SapurV1A.0374s0100, SapurV1A.0374s0310, SapurV1A.0377s0140, SapurV1A.0377s0150, SapurV1A.0379s0310, SapurV1A.0380s0110, SapurV1A.0382s0220, SapurV1A.0383s0050, SapurV1A.0384s0220, SapurV1A.0387s0070, SapurV1A.0388s0090, SapurV1A.0390s0210, SapurV1A.0390s0270, SapurV1A.0391s0010, SapurV1A.0391s0260, SapurV1A.0391s0300,
SapurV1A.0392s0020, SapurV1A.0394s0130, SapurV1A.0398s0150, SapurV1A.0398s0190, SapurV1A.0399s0220, SapurV1A.0400s0230, SapurV1A.0401s0140, SapurV1A.0410s0020, SapurV1A.0410s0140, SapurV1A.0410s0210, SapurV1A.0411s0290, SapurV1A.0413s0070, SapurV1A.0415s0130, SapurV1A.0415s0140, SapurV1A.0418s0240, SapurV1A.0419s0140, SapurV1A.0420s0110, SapurV1A.0421s0070, SapurV1A.0425s0060, SapurV1A.0425s0140, SapurV1A.0425s0150, SapurV1A.0427s0160, SapurV1A.0428s0060, SapurV1A.0432s0150, SapurV1A.0432s0180,
SapurV1A.0435s0040, SapurV1A.0439s0190, SapurV1A.0441s0020, SapurV1A.0444s0210, SapurV1A.0447s0190, SapurV1A.0448s0040, SapurV1A.0450s0050, SapurV1A.0450s0120, SapurV1A.0453s0080, SapurV1A.0453s0110, SapurV1A.0454s0010, SapurV1A.0456s0220, SapurV1A.0460s0150, SapurV1A.0463s0220, SapurV1A.0463s0260, SapurV1A.0465s0040, SapurV1A.0468s0190, SapurV1A.0468s0300, SapurV1A.0471s0070, SapurV1A.0473s0170, SapurV1A.0478s0080, SapurV1A.0478s0150, SapurV1A.0480s0080, SapurV1A.0480s0160, SapurV1A.0486s0070,
SapurV1A.0486s0080, SapurV1A.0488s0140, SapurV1A.0489s0200, SapurV1A.0490s0060, SapurV1A.0494s0010, SapurV1A.0494s0180, SapurV1A.0499s0040, SapurV1A.0504s0190, SapurV1A.0505s0080, SapurV1A.0506s0020, SapurV1A.0506s0030, SapurV1A.0510s0120, SapurV1A.0510s0140, SapurV1A.0511s0030, SapurV1A.0511s0040, SapurV1A.0514s0150, SapurV1A.0515s0090, SapurV1A.0520s0080, SapurV1A.0532s0210, SapurV1A.0534s0150, SapurV1A.0539s0120, SapurV1A.0540s0070, SapurV1A.0542s0190, SapurV1A.0543s0170, SapurV1A.0543s0270,
SapurV1A.0544s0120, SapurV1A.0547s0010, SapurV1A.0549s0160, SapurV1A.0550s0140, SapurV1A.0553s0060, SapurV1A.0553s0070, SapurV1A.0555s0030, SapurV1A.0557s0160, SapurV1A.0561s0050, SapurV1A.0563s0050, SapurV1A.0566s0050, SapurV1A.0574s0230, SapurV1A.0575s0140, SapurV1A.0576s0010, SapurV1A.0576s0080, SapurV1A.0579s0110, SapurV1A.0581s0080, SapurV1A.0584s0040, SapurV1A.0585s0030, SapurV1A.0588s0200, SapurV1A.0593s0090, SapurV1A.0593s0190, SapurV1A.0601s0050, SapurV1A.0603s0060, SapurV1A.0606s0020,
SapurV1A.0608s0230, SapurV1A.0610s0110, SapurV1A.0611s0050, SapurV1A.0612s0110, SapurV1A.0612s0200, SapurV1A.0613s0170, SapurV1A.0614s0120, SapurV1A.0615s0040, SapurV1A.0616s0080, SapurV1A.0618s0120, SapurV1A.0620s0040, SapurV1A.0621s0150, SapurV1A.0632s0160, SapurV1A.0632s0180, SapurV1A.0634s0100, SapurV1A.0637s0190, SapurV1A.0637s0200, SapurV1A.0638s0030, SapurV1A.0640s0070, SapurV1A.0640s0210, SapurV1A.0642s0010, SapurV1A.0642s0020, SapurV1A.0648s0020, SapurV1A.0650s0140, SapurV1A.0650s0170,
SapurV1A.0669s0060, SapurV1A.0670s0170, SapurV1A.0672s0010, SapurV1A.0672s0180, SapurV1A.0674s0010, SapurV1A.0676s0120, SapurV1A.0677s0120, SapurV1A.0679s0160, SapurV1A.0684s0060, SapurV1A.0687s0040, SapurV1A.0689s0090, SapurV1A.0691s0200, SapurV1A.0694s0040, SapurV1A.0696s0080, SapurV1A.0697s0060, SapurV1A.0699s0050, SapurV1A.0699s0100, SapurV1A.0699s0110, SapurV1A.0702s0060, SapurV1A.0703s0160, SapurV1A.0704s0050, SapurV1A.0705s0140, SapurV1A.0711s0030, SapurV1A.0716s0110, SapurV1A.0723s0070,
SapurV1A.0724s0070, SapurV1A.0726s0130, SapurV1A.0727s0080, SapurV1A.0733s0070, SapurV1A.0742s0140, SapurV1A.0744s0120, SapurV1A.0744s0150, SapurV1A.0750s0080, SapurV1A.0752s0030, SapurV1A.0757s0020, SapurV1A.0759s0020, SapurV1A.0759s0130, SapurV1A.0759s0170, SapurV1A.0760s0010, SapurV1A.0760s0060, SapurV1A.0761s0120, SapurV1A.0763s0080, SapurV1A.0765s0060, SapurV1A.0766s0010, SapurV1A.0766s0120, SapurV1A.0767s0110, SapurV1A.0768s0130, SapurV1A.0769s0210, SapurV1A.0773s0010, SapurV1A.0773s0130,
SapurV1A.0779s0140, SapurV1A.0781s0040, SapurV1A.0782s0010, SapurV1A.0786s0030, SapurV1A.0787s0030, SapurV1A.0789s0060, SapurV1A.0790s0010, SapurV1A.0793s0090, SapurV1A.0794s0050, SapurV1A.0795s0070, SapurV1A.0798s0130, SapurV1A.0799s0060, SapurV1A.0800s0130, SapurV1A.0803s0160, SapurV1A.0806s0080, SapurV1A.0806s0090, SapurV1A.0806s0140, SapurV1A.0806s0240, SapurV1A.0810s0130, SapurV1A.0811s0010, SapurV1A.0811s0060, SapurV1A.0811s0100, SapurV1A.0817s0070, SapurV1A.0823s0030, SapurV1A.0831s0100,
SapurV1A.0833s0010, SapurV1A.0833s0030, SapurV1A.0835s0080, SapurV1A.0840s0030, SapurV1A.0841s0150, SapurV1A.0842s0110, SapurV1A.0842s0120, SapurV1A.0843s0190, SapurV1A.0846s0010, SapurV1A.0857s0160, SapurV1A.0870s0090, SapurV1A.0872s0010, SapurV1A.0877s0020, SapurV1A.0881s0120, SapurV1A.0883s0060, SapurV1A.0888s0160, SapurV1A.0889s0010, SapurV1A.0894s0020, SapurV1A.0894s0030, SapurV1A.0896s0120, SapurV1A.0897s0020, SapurV1A.0900s0070, SapurV1A.0907s0110, SapurV1A.0908s0010, SapurV1A.0909s0010,
SapurV1A.0909s0070, SapurV1A.0909s0130, SapurV1A.0909s0140, SapurV1A.0911s0070, SapurV1A.0911s0110, SapurV1A.0914s0040, SapurV1A.0918s0020, SapurV1A.0920s0140, SapurV1A.0920s0150, SapurV1A.0923s0100, SapurV1A.0924s0160, SapurV1A.0927s0010, SapurV1A.0933s0010, SapurV1A.0934s0020, SapurV1A.0937s0030, SapurV1A.0942s0070, SapurV1A.0945s0070, SapurV1A.0953s0050, SapurV1A.0958s0030, SapurV1A.0961s0140, SapurV1A.0963s0070, SapurV1A.0965s0020, SapurV1A.0973s0050, SapurV1A.0973s0090, SapurV1A.0974s0090,
SapurV1A.0978s0040, SapurV1A.0981s0150, SapurV1A.0987s0040, SapurV1A.0989s0060, SapurV1A.0993s0090, SapurV1A.0994s0060, SapurV1A.1001s0050, SapurV1A.1002s0050, SapurV1A.1007s0010, SapurV1A.1009s0090, SapurV1A.1016s0100, SapurV1A.1021s0060, SapurV1A.1022s0030, SapurV1A.1027s0010, SapurV1A.1028s0030, SapurV1A.1029s0090, SapurV1A.1032s0100, SapurV1A.1034s0090, SapurV1A.1048s0090, SapurV1A.1048s0110, SapurV1A.1049s0020, SapurV1A.1053s0030, SapurV1A.1059s0060, SapurV1A.1064s0100, SapurV1A.1065s0050,
SapurV1A.1065s0130, SapurV1A.1066s0050, SapurV1A.1070s0030, SapurV1A.1078s0090, SapurV1A.1080s0040, SapurV1A.1080s0050, SapurV1A.1082s0070, SapurV1A.1083s0100, SapurV1A.1083s0130, SapurV1A.1085s0010, SapurV1A.1090s0020, SapurV1A.1098s0040, SapurV1A.1100s0050, SapurV1A.1100s0130, SapurV1A.1106s0050, SapurV1A.1114s0010, SapurV1A.1117s0060, SapurV1A.1121s0010, SapurV1A.1121s0070, SapurV1A.1125s0070, SapurV1A.1128s0140, SapurV1A.1140s0040, SapurV1A.1148s0010, SapurV1A.1153s0060, SapurV1A.1154s0020,
SapurV1A.1159s0040, SapurV1A.1159s0050, SapurV1A.1160s0010, SapurV1A.1160s0110, SapurV1A.1164s0010, SapurV1A.1167s0050, SapurV1A.1174s0010, SapurV1A.1176s0130, SapurV1A.1176s0140, SapurV1A.1182s0040, SapurV1A.1182s0050, SapurV1A.1187s0030, SapurV1A.1187s0050, SapurV1A.1188s0110, SapurV1A.1190s0090, SapurV1A.1193s0050, SapurV1A.1207s0100, SapurV1A.1208s0070, SapurV1A.1209s0040, SapurV1A.1226s0040, SapurV1A.1230s0070, SapurV1A.1233s0080, SapurV1A.1244s0050, SapurV1A.1247s0040, SapurV1A.1247s0050,
SapurV1A.1250s0040, SapurV1A.1256s0030, SapurV1A.1257s0010, SapurV1A.1266s0010, SapurV1A.1274s0010, SapurV1A.1276s0030, SapurV1A.1278s0020, SapurV1A.1300s0090, SapurV1A.1305s0080, SapurV1A.1311s0020, SapurV1A.1313s0030, SapurV1A.1328s0060, SapurV1A.1336s0040, SapurV1A.1342s0020, SapurV1A.1352s0040, SapurV1A.1355s0010, SapurV1A.1355s0050, SapurV1A.1356s0160, SapurV1A.1375s0020, SapurV1A.1381s0010, SapurV1A.1383s0050, SapurV1A.1384s0030, SapurV1A.1399s0020, SapurV1A.1401s0020, SapurV1A.1403s0060,
SapurV1A.1412s0030, SapurV1A.1423s0020, SapurV1A.1425s0030, SapurV1A.1428s0020, SapurV1A.1438s0060, SapurV1A.1445s0010, SapurV1A.1456s0030, SapurV1A.1467s0050, SapurV1A.1472s0010, SapurV1A.1472s0030, SapurV1A.1472s0040, SapurV1A.1485s0010, SapurV1A.1486s0100, SapurV1A.1491s0060, SapurV1A.1496s0030, SapurV1A.1496s0040, SapurV1A.1502s0020, SapurV1A.1508s0030, SapurV1A.1532s0080, SapurV1A.1534s0030, SapurV1A.1542s0040, SapurV1A.1549s0050, SapurV1A.1557s0010, SapurV1A.1557s0030, SapurV1A.1561s0030,
SapurV1A.1567s0020, SapurV1A.1571s0080, SapurV1A.1573s0020, SapurV1A.1575s0020, SapurV1A.1578s0020, SapurV1A.1581s0080, SapurV1A.1587s0020, SapurV1A.1605s0030, SapurV1A.1611s0010, SapurV1A.1622s0060, SapurV1A.1623s0060, SapurV1A.1638s0040, SapurV1A.1646s0020, SapurV1A.1647s0040, SapurV1A.1652s0020, SapurV1A.1665s0030, SapurV1A.1667s0020, SapurV1A.1670s0010, SapurV1A.1674s0040, SapurV1A.1679s0020, SapurV1A.1681s0010, SapurV1A.1712s0070, SapurV1A.1718s0010, SapurV1A.1720s0020, SapurV1A.1756s0040,
SapurV1A.1757s0010, SapurV1A.1775s0020, SapurV1A.1777s0020, SapurV1A.1788s0010, SapurV1A.1791s0020, SapurV1A.1794s0040, SapurV1A.1824s0010, SapurV1A.1827s0010, SapurV1A.1837s0020, SapurV1A.1850s0010, SapurV1A.1851s0010, SapurV1A.1856s0010, SapurV1A.1877s0050, SapurV1A.1896s0010, SapurV1A.1940s0010, SapurV1A.1961s0010, SapurV1A.1972s0010, SapurV1A.1975s0040, SapurV1A.1979s0040, SapurV1A.2014s0020, SapurV1A.2039s0010, SapurV1A.2044s0040, SapurV1A.2105s0010, SapurV1A.2132s0020, SapurV1A.2163s0010,
SapurV1A.2185s0010, SapurV1A.2200s0030, SapurV1A.2228s0030, SapurV1A.2240s0040, SapurV1A.2261s0030, SapurV1A.2262s0020, SapurV1A.2264s0020, SapurV1A.2269s0020, SapurV1A.2272s0010, SapurV1A.2286s0050, SapurV1A.2306s0020, SapurV1A.2325s0020, SapurV1A.2325s0030, SapurV1A.2325s0040, SapurV1A.2327s0020, SapurV1A.2343s0030, SapurV1A.2343s0050, SapurV1A.2389s0050, SapurV1A.2409s0010, SapurV1A.2421s0010, SapurV1A.2421s0030, SapurV1A.2421s0050, SapurV1A.2423s0010, SapurV1A.2451s0010, SapurV1A.2455s0010,
SapurV1A.2489s0030, SapurV1A.2495s0040, SapurV1A.2577s0010, SapurV1A.2588s0020, SapurV1A.2589s0010, SapurV1A.2611s0010, SapurV1A.2631s0050, SapurV1A.2643s0020, SapurV1A.2651s0010, SapurV1A.2655s0010, SapurV1A.2657s0010, SapurV1A.2659s0010, SapurV1A.2685s0010, SapurV1A.2694s0010, SapurV1A.2705s0010, SapurV1A.2711s0010, SapurV1A.2716s0020, SapurV1A.2722s0040, SapurV1A.2792s0010, SapurV1A.2810s0040, SapurV1A.2815s0020, SapurV1A.2868s0010, SapurV1A.2873s0020, SapurV1A.2879s0020, SapurV1A.2889s0010,
SapurV1A.2906s0010, SapurV1A.2907s0010, SapurV1A.2912s0010, SapurV1A.2919s0030, SapurV1A.2919s0040, SapurV1A.2921s0030, SapurV1A.2926s0020, SapurV1A.2927s0020, SapurV1A.2935s0010, SapurV1A.2953s0020, SapurV1A.2958s0010, SapurV1A.3046s0010, SapurV1A.3072s0020, SapurV1A.3258s0010, SapurV1A.3295s0020, SapurV1A.3328s0020, SapurV1A.3348s0020, SapurV1A.3352s0030, SapurV1A.3357s0020, SapurV1A.3361s0020, SapurV1A.3385s0020, SapurV1A.3392s0020, SapurV1A.3405s0010, SapurV1A.3430s0010, SapurV1A.3431s0010,
SapurV1A.3468s0010, SapurV1A.3540s0010, SapurV1A.3547s0010, SapurV1A.3550s0010, SapurV1A.3563s0010, SapurV1A.3584s0010, SapurV1A.3635s0010, SapurV1A.3663s0010, SapurV1A.3675s0020, SapurV1A.3756s0010, SapurV1A.3763s0010, SapurV1A.3768s0010, SapurV1A.3905s0020, SapurV1A.4043s0010, SapurV1A.4061s0020, SapurV1A.4073s0010, SapurV1A.4091s0010, SapurV1A.4158s0020, SapurV1A.4183s0010, SapurV1A.4225s0010, SapurV1A.4363s0010, SapurV1A.4391s0010, SapurV1A.4468s0010, SapurV1A.4605s0010, SapurV1A.4643s0010,
SapurV1A.4828s0010, SapurV1A.4929s0020, SapurV1A.4971s0010, SapurV1A.5021s0010, SapurV1A.5043s0010, SapurV1A.5197s0010, SapurV1A.5297s0010, SapurV1A.5300s0010, SapurV1A.5426s0020, SapurV1A.5454s0010, SapurV1A.5529s0010, SapurV1A.5588s0010, SapurV1A.5755s0010, SapurV1A.7109s0010

Regulon: SapurV1A.0817s0050 targets
